Pentose phosphate pathway in Pseudomonas putida KT2440

Genome GCF_000007565.2 (Gammaproteobacteria); 6 of 8 orthologous groups present.

- Zwf, Glucose-6-phosphate dehydrogenase (COG0364; EC 1.1.1.49): PP_RS05340 (WP_010952201.1, 489 aa), PP_RS21010 (WP_010954837.1, 501 aa), PP_RS27865 (WP_003253271.1, 480 aa)
- Pgl, 6-phosphogluconolactonase (COG0363; EC 3.1.1.31): PP_RS05345 (WP_049588484.1, 237 aa)
- Rpe, Ribulose-5-phosphate 3-epimerase (COG0036; EC 5.1.3.1): PP_RS02190 (WP_003255539.1, 224 aa)
- RpiA, Ribose 5-phosphate isomerase A (COG0120; EC 5.3.1.6): PP_RS26835 (WP_003249004.1, 224 aa)
- TktA, Transketolase (COG0021; EC 2.2.1.1): PP_RS25910 (WP_010955539.1, 665 aa)
- TalB, Transaldolase (COG0176; EC 2.2.1.2): PP_RS11245 (WP_010953154.1, 308 aa)
Not found in this genome: Gnd (COG0362), RpiB (COG0698)
